Chromatin organisation > DNA methylation > RNA-directed DNA methylation (RdDM) pathway > RNA polymerase-IV-positioning factor (SHH)
Magnolia biondii, MapMan bin assignment (PLAZA 5.0)

Identifier: 12.5.1.7
Parent bin: Chromatin organisation > DNA methylation > RNA-directed DNA methylation (RdDM) pathway

Genes assigned to this bin (3):
- MBI01_g35401_MAGBIO
- MBI07_g07333_MAGBIO
- MBI09_g15191_MAGBIO
